Gm27029
Organism: Mus musculus (translated from human by orthology)
Identifier: A2A4P4

Regulation collected from pathway and interaction resources:
- Foxp3 (Forkhead box protein P3) regulates transcription of Gm27029 [HTRIdb; PMID 20554955]
- Binding partners, no direction known: Trim45 [HINT, HuRI; PMID 33961781]